Organism: Panicum hallii
Source: MapMan bin assignment (PLAZA 5.0)

Genes assigned to this bin (1):
- Pahal.5G159500

MapMan bin: Protein biosynthesis > organelle machinery > plastidial ribosome > large ribosomal subunit proteome > component psRPL13
Identifier: 17.7.2.1.11
Parent bin: Protein biosynthesis > organelle machinery > plastidial ribosome > large ribosomal subunit proteome
